# DHH
Organism: Sus scrofa

Receptors in cell-cell communication lists:
1. BOC: listed by ConnectomeDB2025; inferred from the human pair; PMID 20519495
2. CDON: listed by ConnectomeDB2025; inferred from the human pair; PMID 20519495
3. GAS1: listed by ConnectomeDB2025; inferred from the human pair; PMID 33028094
4. HHIP: listed by ConnectomeDB2025; inferred from the human pair; PMID 10050855
5. PTCH1: listed by ConnectomeDB2025; inferred from the human pair; PMID 10050855, 9811851
6. PTCH2: listed by ConnectomeDB2025; inferred from the human pair; PMID 9811851